ADP-L-glycero-beta-D-manno-heptose biosynthesis in Bradyrhizobium forestalis

Class: Nucleotide-sugar biosynthesis. Proteins placed by automatic annotation (unreviewed entries).

Sub-pathway: ADP-L-glycero-beta-D-manno-heptose from D-glycero-beta-D-manno-heptose 7-phosphate
Step 3 of 4: D-glycero-beta-D-manno-heptose 1-phosphate adenylyltransferase (EC 2.7.7.70); D-glycero-beta-D-manno-heptose-7-phosphate kinase (EC 2.7.1.167). Genes: hldE (CVM73_21305, A0A2M8R5T9)
  D-glycero-beta-D-manno-heptose 1-phosphate + ATP + H(+) = ADP-D-glycero-beta-D-manno-heptose + diphosphate [RHEA:27465]
  D-glycero-beta-D-manno-heptose 7-phosphate + ATP = D-glycero-beta-D-manno-heptose 1,7-bisphosphate + ADP + H(+) [RHEA:27473]
Step 4 of 4: ADP-glyceromanno-heptose 6-epimerase (EC 5.1.3.20). Genes: rfaD (CVM73_21310, A0A2M8R5V2)
  ADP-D-glycero-beta-D-manno-heptose = ADP-L-glycero-beta-D-manno-heptose [RHEA:17577]
